Lateral root emergence

Organism: Panicum hallii ("FIL2")
Source: Plant Reactome R-PHA-9675304; GO: lateral root development (GO:0048527)

Inferred computationally, by protein orthology, from the curated rice pathway; names of forms and residue numbers follow that pathway's proteins.

Part of: Lateral root development

Steps:

Step 1. Expression of ARF3
Outputs: GQ55_5G156000
Takes place in: nucleoplasm

Participating genes (1): GQ55_5G156000